L-lysine degradation via saccharopine pathway in Aspergillus eucalypticola CBS 122712

Class: Amino-acid degradation. Proteins placed by automatic annotation (unreviewed entries).

Other members. Genes: BO83DRAFT_369324 (A0A317UTD0), BO83DRAFT_419647 (A0A317V022)
